2-hydroxyacyl-CoA lyase 1 (LD40177p, CG11208, UniProt Q7K3B7)

Organism: Drosophila melanogaster
Copies in the complex: 4

Reactions catalysed:
2-Hydroxyphytanoyl-CoA => Pristanal + Formyl-CoA